Organism: Garciella nitratireducens DSM 15102. Proteins placed by automatic annotation (unreviewed entries).

Sub-pathway: D-ribose 5-phosphate from beta-D-ribopyranose
Step 2 of 2: ribokinase (EC 2.7.1.15). Genes: rbsK (SAMN02745973_01032, A0A1T4LM63)
  D-ribose + ATP = D-ribose 5-phosphate + ADP + H(+) [RHEA:13697]

Pathway: D-ribose degradation (carbohydrate metabolism) in Garciella nitratireducens DSM 15102.
